Pathway: Phenylalanine, tyrosine and tryptophan biosynthesis - Paenimyroides aestuarii
KEGG pathway paae00400
Organism: Paenimyroides aestuarii (Prokaryotes > Bacteria > Bacteroidota > Paenimyroides)
Derived from the reference map by orthology, which does not show that the pathway is active here.
Class: Metabolism > Amino acid metabolism

## Shikimate pathway, phosphoenolpyruvate + erythrose-4P => chorismate (module M00022, partly present)
(1) Phosphoenolpyruvate + D-Erythrose 4-phosphate => 2-Dehydro-3-deoxy-D-arabino-heptonate 7-phosphate. Reaction R01826. No gene is listed for this step.
(2) 2-Dehydro-3-deoxy-D-arabino-heptonate 7-phosphate => 3-Dehydroquinate. 2-Dehydro-3-deoxy-D-arabino-heptonate 7-phosphate <=> 3-Dehydroquinate + Orthophosphate (R03083, EC 4.2.3.4). Catalysed by 3-dehydroquinate synthase: aroB (NPX36_13170).
(3) 3-Dehydroquinate <=> 3-Dehydroshikimate. 3-Dehydroquinate <=> 3-Dehydroshikimate + H2O (R03084, EC 4.2.1.10). Catalysed by 3-dehydroquinate dehydratase II: aroQ (NPX36_10735).
(4) 3-Dehydroshikimate <=> Shikimate. Reaction R02413. No gene is listed for this step.
(5) Shikimate => Shikimate 3-phosphate. ATP + Shikimate <=> ADP + Shikimate 3-phosphate (R02412, EC 2.7.1.71). Catalysed by shikimate kinase: NPX36_00900.
(6) Shikimate 3-phosphate <=> 5-O-(1-Carboxyvinyl)-3-phosphoshikimate. Phosphoenolpyruvate + Shikimate 3-phosphate <=> Orthophosphate + 5-O-(1-Carboxyvinyl)-3-phosphoshikimate (R03460, EC 2.5.1.19). Catalysed by 3-phosphoshikimate 1-carboxyvinyltransferase: NPX36_13310.
(7) 5-O-(1-Carboxyvinyl)-3-phosphoshikimate => Chorismate. 5-O-(1-Carboxyvinyl)-3-phosphoshikimate <=> Chorismate + Orthophosphate (R01714, EC 4.2.3.5). Catalysed by chorismate synthase: aroC (NPX36_11075).

## Further reactions
Chorismate => Anthranilate. Chorismate + Ammonia <=> Anthranilate + Pyruvate + H2O (R00985, EC 4.1.3.27). Catalysed by anthranilate synthase component II: NPX36_12150.
Chorismate => Anthranilate. Chorismate + L-Glutamine <=> Anthranilate + Pyruvate + L-Glutamate (R00986, EC 4.1.3.27). Catalysed by anthranilate synthase component II: NPX36_12150.
Chorismate <=> Prephenate (R01715, EC 5.4.99.5). Catalysed by chorismate mutase: NPX36_13340.
Phenylpyruvate <=> L-Phenylalanine. L-Phenylalanine + 2-Oxoglutarate <=> Phenylpyruvate + L-Glutamate (R00694, EC 2.6.1.1). Catalysed by aspartate aminotransferase: NPX36_00085, NPX36_11365.
3-(4-Hydroxyphenyl)pyruvate <=> L-Tyrosine. L-Tyrosine + 2-Oxoglutarate <=> 3-(4-Hydroxyphenyl)pyruvate + L-Glutamate (R00734, EC 2.6.1.1). Catalysed by aspartate aminotransferase: NPX36_00085, NPX36_11365.
L-Phenylalanine => L-Tyrosine. Tetrahydrobiopterin + L-Phenylalanine + Oxygen <=> Dihydrobiopterin + L-Tyrosine + H2O (R01795, EC 1.14.16.1). Catalysed by phenylalanine-4-hydroxylase: NPX36_00410.
